EMBL GEMs Demequina salsinemoris NBRC 105323: Lipids
Organism: Demequina salsinemoris NBRC 105323
4 reactions and 1 gene.
The model file names no subsystems; reactions are grouped by the subsystem or pathway that their identifiers have in BiGG, VMH, KEGG or MetaCyc, so a group may be only a fragment of its pathway.

1. Acetyl CoA C acyltransferase  decanoyl CoA, EC 2.3.1.16
   Acetyl-CoA + Decanoyl CoA <=> 3-Oxododecanoyl-CoA + CoA  (cytosol)
   Genes: WP_062204482.1

2. Acetyl CoA C acyltransferase  dodecanoyl CoA
   Acetyl-CoA + Dodecanoyl CoA n C120CoA <=> 3-Oxotetradecanoyl-CoA + CoA  (cytosol)
   Genes: WP_062204482.1

3. Acyl CoA dehydrogenase  decanoyl CoA, EC 1.1.1, 1.3.99.3
   NAD+ + Decanoyl CoA <=> Trans-Dec-2-enoyl-CoA + H+ + NADH  (cytosol)

4. Acyl CoA dehydrogenase  dodecanoyl CoA
   NAD+ + Dodecanoyl CoA n C120CoA <=> H+ + NADH + Trans Dodec 2 enoyl CoA  (cytosol)